489.7 (emmamglass/ProbioticsAndWomensHealth): Drug metabolism - cytochrome P450
Organism: Neisseria polysaccharea
7 reactions and 7 genes.
The model file names no subsystems; reactions are grouped by the subsystem or pathway that their identifiers have in BiGG, VMH, KEGG or MetaCyc, so a group may be only a fragment of its pathway.
The model names genes by KEGG entries, such as bgz:XH91_30775. These are probably homologs, not this organism's own genes.

reaction | equation | compartment | EC | gene rule | PMID
rxn12039_c: Demethylcitalopram:Oxygen Oxidoreductase(Deaminating)(Flavin-Containing) | Demethylcitalopram + H2O + O2 → Methanamine + Citalopram aldehyde + H2O2 | cytosol | 1.4.3.4 | bgz:XH91_30775 | -
rxn12038_c: Citalopram:oxygen oxidoreductase(deaminating)(flavin-containing) | Citalopram + H2O + O2 ⇌ (CH3)2NH + H2O2 + Citalopram aldehyde | cytosol | 1.4.3.4 | bgz:XH91_30775 | -
rxn11875_c: Didemethylcitalopram:Oxygen Oxidoreductase(Deaminating)(Flavin-Containing) | Didemethylcitalopram + H2O + O2 → NH3 + H2O2 + Citalopram aldehyde | cytosol | 1.4.3.4 | bgz:XH91_30775 | -
rxn11834_c: 2-phenyl-1,3-propanediol monocarbamate:NAD+ oxidoreductase | 2-Phenyl-1,3-propanediol monocarbamate + NAD ⇌ 3-Carbamoyl-2-phenylpropionaldehyde + NADH + H+ | cytosol | 1.1.1.1 | nmn:NMCC_1217 or nla:NLA_16930 or std:SPPN_10495 | -
rxn11838_c: 4-hydroxy-5-phenyltetrahydro-1,3-oxazin-2-one:NAD+ oxidoreductase | 4-Hydroxy-5-phenyltetrahydro-1,3-oxazin-2-one + NAD → 5-Phenyl-1,3-oxazinane-2,4-dione + NADH + H+ | cytosol | 1.1.1.1 | nmn:NMCC_1217 or nla:NLA_16930 or std:SPPN_10495 | -
rxn11809_c: alcophosphamide:NAD+ oxidoreductase | Aldophosphamide + NADH + H+ ⇌ Alcophosphamide + NAD | cytosol | 1.1.1.1 | nmn:NMCC_1217 or nla:NLA_16930 or std:SPPN_10495 | -
rxn11808_c: 4-Glutathionyl Cyclophosphamide Hydrolase | GSH + Aldophosphamide ⇌ 4-Glutathionyl cyclophosphamide + H2O | cytosol | 2.5.1.18 | mrm:A7982_02346 or calo:Cal7507_4477 or azq:G3580_12090 | -

Genes: bgz:XH91_30775, nmn:NMCC_1217, nla:NLA_16930, std:SPPN_10495, mrm:A7982_02346, calo:Cal7507_4477, azq:G3580_12090